A KEGG organism pathway
Organism: Cygnus atratus (black swan) (Eukaryotes > Animals > Birds > Anseriformes)
Derived from the reference map by orthology, which does not show that the pathway is active here.

[Genes]
  DCTN1 (118260623): dynactin subunit 1 isoform X1 [K04648]
  ACTB (118256416): LOW QUALITY PROTEIN: actin, cytoplasmic 1 [K05692]
  118258163: actin, cytoplasmic type 5 [K05692]
  MYL1 (118260864): myosin light chain 1/3, skeletal muscle isoform [K05738]
  TNNC1 (118248092): troponin C, slow skeletal and cardiac muscles [K05865]
  118243167: tubulin alpha-5 chain-like [K07374]
  118243168: tubulin alpha-5 chain isoform X1 [K07374]
  118250070: tubulin alpha-2 chain [K07374]
  118250138: tubulin alpha-4 chain [K07374]
  118255434: tubulin alpha-8 chain isoform X1 [K07374]
  118257988: tubulin alpha-3 chain isoform X1 [K07374]
  118258063: tubulin alpha-3 chain [K07374]
  118258064: tubulin alpha-3 chain-like [K07374]
  118260189: tubulin alpha-1 chain-like [K07374]
  118260998: tubulin alpha-1C chain-like [K07374]
  118261006: tubulin alpha-1A chain [K07374]
  118261356: tubulin alpha-1B chain [K07374]
  118261357: tubulin alpha-1A chain [K07374]
  TUBB1 (118248748): tubulin beta-1 chain isoform X1 [K07375]
  118251008: tubulin beta-2 chain [K07375]
  118251011: tubulin beta-1 chain [K07375]
  TUBB4B (118257038): tubulin beta-4B chain [K07375]
  TUBB6 (118257409): tubulin beta-6 chain [K07375]
  TUBB3 (118257837): tubulin beta-3 chain [K07375]
  118261232: tubulin beta chain [K07375]
  MYO3A (118247405): myosin-IIIa [K08834; EC 2.7.11.1]
  MYO3B (118260571): myosin-IIIb [K08834; EC 2.7.11.1]
  TPM3 (118258462): tropomyosin alpha-3 chain isoform X1 [K09290]
  MYL2 (118257545): myosin regulatory light chain 2, ventricular/cardiac muscle isoform [K10351]
  MYH11 (118249065): myosin-11 isoform X1 [K10352]
  MYH9 (118250660): myosin-9 [K10352]
  MYH10 (118255544): myosin-10 isoform X2 [K10352]
  ACTA1 (118244140): actin, alpha skeletal muscle [K10354]
  MYO1E (118251722): unconventional myosin-Ie isoform X1 [K10356]
  MYO1C (118254050): unconventional myosin-Ic isoform X1 [K10356]
  MYO1H (118257621): unconventional myosin-Ih [K10356]
  MYO1D (118258206): unconventional myosin-Id isoform X1 [K10356]
  MYO1A (118260166): unconventional myosin-Ia isoform X1 [K10356]
  MYO1F (118260537): unconventional myosin-If [K10356]
  MYO1B (118261412): unconventional myosin-Ib isoform X1 [K10356]
  MYO5A (118251582): unconventional myosin-Va isoform X1 [K10357]
  MYO5C (118251719): LOW QUALITY PROTEIN: unconventional myosin-Vc [K10357]
  MYO5B (118254604): unconventional myosin-Vb [K10357]
  118259851: unconventional myosin-Vb-like [K10357]
  MYO6 (118246252): LOW QUALITY PROTEIN: unconventional myosin-VI [K10358]
  MYO7A (118254808): unconventional myosin-VIIa isoform X1 [K10359]
  MYO9A (118258096): unconventional myosin-IXa isoform X1 [K10360]
  MYO9B (118258733): LOW QUALITY PROTEIN: unconventional myosin-IXb [K10360]
  MYO15B (118253826): myosin XVB [K10361]
  MYO15A (118256408): unconventional myosin-XV [K10361]
  MYO18A (118255085): unconventional myosin-XVIIIa isoform X3 [K10362]
  MYO18B (118257584): unconventional myosin-XVIIIb [K10362]
  CAPZA2 (118246694): F-actin-capping protein subunit alpha-2 [K10364]
  CAPZA3 (118250066): F-actin-capping protein subunit alpha-3 [K10364]
  CAPZA1 (118255262): F-actin-capping protein subunit alpha-1 [K10364]
  TNNI1 (118255284): troponin I, slow skeletal muscle [K10371]
  TPM1 (118251685): tropomyosin alpha-1 chain isoform X3 [K10373]
  TPM2 (118256686): tropomyosin beta chain isoform X1 [K10374]
  TPM4 (118258736): tropomyosin alpha-4 chain [K10375]
  TUBG1 (118259184): tubulin gamma-1 chain [K10389]
  TUBD1 (118255144): tubulin delta chain isoform X1 [K10390]
  TUBE1 (118244078): tubulin epsilon chain isoform X1 [K10391]
  KIF1A (118246992): kinesin-like protein KIF1A [K10392]
  KIF1B (118253268): kinesin-like protein KIF1B isoform X1 [K10392]
  KIF2C (118243690): kinesin-like protein KIF2C isoform X1 [K10393]
  KIF2A (118251502): LOW QUALITY PROTEIN: kinesin-like protein KIF2A [K10393]
  KIF2B (118253892): kinesin-like protein KIF2B [K10393]
  KIF24 (118257694): kinesin-like protein KIF24 [K10393]
  KIF3A (118254937): kinesin-like protein KIF3A isoform X3 [K10394]
  KIF4A (118245527): chromosome-associated kinesin KIF4A [K10395]
  KIF5B (118247521): kinesin-1 heavy chain isoform X1 [K10396; EC 5.6.1.3]
  KIF5C (118257763): kinesin heavy chain [K10396; EC 5.6.1.3]
  KIF9 (118251849): kinesin-like protein KIF9 [K10397]
  KIF6 (118256297): kinesin-like protein KIF6 [K10397]
  KIF11 (118245400): kinesin-like protein KIF11 [K10398]
  KIF12 (118255204): LOW QUALITY PROTEIN: kinesin-like protein KIF12 [K10399]
  KIF15 (118249677): kinesin-like protein KIF15 [K10400]
  KIF18A (118249869): kinesin-like protein KIF18A [K10401]
  118251213: LOW QUALITY PROTEIN: kinesin-like protein KIF20A [K10402]
  KIF20A (118254552): kinesin-like protein KIF20A isoform X1 [K10402]
  KIF20B (118258522): kinesin-like protein KIF20B [K10402]
  KIF26A (118250236): kinesin-like protein KIF26A [K10404]
  KIF26B (118253716): kinesin-like protein KIF26B [K10404]
  KIFC3 (118246456): kinesin-like protein KIFC3 isoform X1 [K10406]
  KLC1 (118250380): kinesin light chain 1 isoform X1 [K10407]
  KLC4 (118261685): kinesin light chain 4 isoform X1 [K10407]
  DNAH7 (118243091): LOW QUALITY PROTEIN: dynein axonemal heavy chain 7 [K10408]
  DNAH1 (118248094): dynein axonemal heavy chain 1 [K10408]
  DNAH12 (118248221): dynein axonemal heavy chain 12 [K10408]
  DNAH3 (118249126): dynein axonemal heavy chain 3 [K10408]
  118249962: dynein axonemal heavy chain 5-like [K10408]
  DNAH5 (118251007): dynein axonemal heavy chain 5 isoform X1 [K10408]
  DNAH8 (118253762): dynein axonemal heavy chain 8 [K10408]
  DNAH9 (118255608): dynein axonemal heavy chain 9 [K10408]
  DNAH14 (118256474): dynein axonemal heavy chain 14 [K10408]
  DNAH10 (118257222): LOW QUALITY PROTEIN: dynein axonemal heavy chain 10 [K10408]
  DNAH17 (118259264): dynein axonemal heavy chain 17 [K10408]
  DNAI1 (118257683): dynein axonemal intermediate chain 1 [K10409]
  DNALI1 (118255850): axonemal dynein light intermediate polypeptide 1 isoform X1 [K10410]
  DNAL1 (118244563): dynein axonemal light chain 1 [K10411]
  DNAL4 (118250474): dynein axonemal light chain 4 [K10412]
  DYNC1H1 (118250315): cytoplasmic dynein 1 heavy chain 1 [K10413]
  DYNC2H1 (118245885): cytoplasmic dynein 2 heavy chain 1 [K10414]
  DYNC1I2 (118243172): cytoplasmic dynein 1 intermediate chain 2 isoform X1 [K10415]
  DYNC1I1 (118247389): cytoplasmic dynein 1 intermediate chain 1 isoform X1 [K10415]
  DYNC1LI2 (118246420): cytoplasmic dynein 1 light intermediate chain 2 [K10416]
  DYNC1LI1 (118249539): cytoplasmic dynein 1 light intermediate chain 1 [K10416]
  DYNC2LI1 (118256169): cytoplasmic dynein 2 light intermediate chain 1 isoform X1 [K10417]
  118252889: dynein light chain 2, cytoplasmic-like [K10418]
  118252890: dynein light chain 1, cytoplasmic-like [K10418]
  118252892: dynein light chain 1, cytoplasmic-like [K10418]
  118252893: dynein light chain 1, cytoplasmic [K10418]
  118254820: dynein light chain 1, cytoplasmic-like isoform X1 [K10418]
  DYNLL2 (118255000): dynein light chain 2, cytoplasmic [K10418]
  DYNLRB2 (118246371): dynein light chain roadblock-type 2 [K10419]
  DYNLRB1 (118248879): dynein light chain roadblock-type 1 [K10419]
  DYNLT1 (118243832): dynein light chain Tctex-type 1 [K10420]
  DYNLT3 (118245831): dynein light chain Tctex-type 3 [K10420]
  118248901: LOW QUALITY PROTEIN: dynactin subunit 2-like [K10424]
  118259330: dynactin subunit 2-like [K10424]
  118261345: LOW QUALITY PROTEIN: dynactin subunit 2-like [K10424]
  DCTN3 (118257681): dynactin subunit 3 [K10425]
  DCTN4 (118254476): dynactin subunit 4 isoform X1 [K10426]
  DCTN5 (118256478): dynactin subunit 5 [K10427]
  DCTN6 (118248152): dynactin subunit 6 isoform X1 [K10428]
  DNAI2 (118253978): dynein axonemal intermediate chain 2 [K11143]
  CENPE (118245356): centromere-associated protein E isoform X1 [K11498]
  TNNC2 (118258415): troponin C, skeletal muscle [K12042]
  TNNI2 (118244330): troponin I, fast skeletal muscle [K12043]
  TNNT2 (118255336): troponin T, cardiac muscle isoform X1 [K12045]
  TNNT3 (118244328): troponin T, fast skeletal muscle [K12046]
  ACTA2 (118243435): actin, aortic smooth muscle isoform X1 [K12313]
  ACTC1 (118250760): actin, alpha cardiac muscle 1 [K12314]
  118250761: actin, alpha skeletal muscle B isoform X1 [K12314]
  ACTG2 (118259312): actin, gamma-enteric smooth muscle [K12315]
  MYO10 (118254752): unconventional myosin-X [K12559]
  118260034: unconventional myosin-X-like [K12559]
  MYL3 (118251806): myosin light chain 3 isoform X1 [K12749]
  MYL4 (118258896): myosin light chain 4 [K12750]
  MYL6 (118260203): myosin light polypeptide 6 [K12751]
  MYL9 (118248803): myosin regulatory light polypeptide 9 [K12755]
  MYL10 (118254151): myosin regulatory light chain 10 [K12756]
  118256818: myosin regulatory light chain 2, smooth muscle minor isoform-like [K12757]
  118256819: myosin regulatory light chain 2, smooth muscle minor isoform [K12757]
  MYL11 (118261518): myosin regulatory light chain 11 [K12758]
  STARD9 (118244381): stAR-related lipid transfer protein 9 isoform X1 [K16491]
  HOOK3 (118256894): protein Hook homolog 3 isoform X1 [K16536]
  ACTR1A (118248611): alpha-centractin [K16575]
  ACTR10 (118250207): actin-related protein 10 [K16576]
  BICDL1 (118252997): BICD family-like cargo adapter 1 [K16756]
  KIF23 (118259692): LOW QUALITY PROTEIN: kinesin-like protein KIF23 [K17387]
  MYO16 (118257509): unconventional myosin-XVI [K17481]
  118261501: myosin-7 [K17751]
  KIF13A (118249630): kinesin-like protein KIF13A isoform X1 [K17914]
  KIF13B (118256514): kinesin-like protein KIF13B isoform X1 [K17914]
  KIF14 (118243489): kinesin-like protein KIF14 isoform X1 [K17915]
  KIF16B (118251145): kinesin-like protein KIF16B isoform X1 [K17916]
  KIF25 (118244174): kinesin-like protein KIF25 [K18627]
  KIF7 (118251927): kinesin-like protein KIF7 isoform X1 [K18806]
  KIF3B (118258324): kinesin-like protein KIF3B isoform X1 [K20196]
  KIF3C (118259084): kinesin-like protein KIF3C [K20197]
  KIF17 (118258826): kinesin-like protein KIF17 [K20198]
  MYO7B (118246960): LOW QUALITY PROTEIN: unconventional myosin-VIIb [K21868]
  KIF21A (118249390): kinesin-like protein KIF21A [K24185]
  KIF21B (118255290): kinesin-like protein KIF21B [K24185]
  KIF27 (118257372): kinesin-like protein KIF27 isoform X1 [K24186]
  MYH15 (118244933): myosin-15 [K24220]
  MYH7B (118248967): myosin-7B [K24220]
  118255546: myosin heavy chain, skeletal muscle, adult isoform X1 [K24220]
  118255547: myosin heavy chain, skeletal muscle, adult-like isoform X1 [K24220]
  118255549: myosin heavy chain, skeletal muscle, adult-like isoform X1 [K24220]
  118255619: myosin-1B isoform X1 [K24220]
  DNAI3 (118243431): LOW QUALITY PROTEIN: dynein axonemal intermediate chain 3 [K24722]
  DNAI4 (118256963): dynein axonemal intermediate chain 4 [K24723]
  KIFAP3 (118243797): kinesin-associated protein 3 [K25388]
  DYNLT2 (118244207): dynein light chain Tctex-type protein 2 [K25419]
  DYNLT4 (118243734): dynein light chain Tctex-type 4 [K25420]
  DYNLT5 (118256964): dynein light chain Tctex-type 5 isoform X1 [K25421]
  MYO19 (118255025): unconventional myosin-XIX isoform X1 [K25838]
  KIF18B (118258226): kinesin-like protein KIF18B isoform X1 [K26156]
  KIF19 (118253837): kinesin-like protein KIF19 [K26157]

Name of this pathway: Motor proteins - Cygnus atratus (black swan)
KEGG pathway cata04814
Class: Cellular Processes > Cell motility
